ergosterol biosynthesis

Organism: Sorghum bicolor
Source: SorghumCyc 1.0.1 (computationally predicted pathway/genome database)

Identifier: ERGOSTEROL-SYN-PWY
Pathway class: Sterol Biosynthesis
Linked pathways: trans, trans-farnesyl diphosphate -> trans,trans-farnesyl diphosphate biosynthesis
Expected taxonomic range: Fungi
Evidence: computational

Steps:
1. 2 trans, trans-farnesyl diphosphate + NADPH => squalene + 2 diphosphate + NADP+ (EC 2.5.1.21; YEAST-SQUALENE-RXN)
   enzyme: squalene synthetase, putative, expressed, encoded by Sb01g004550.1 (SB01G004550.1)
2. O2 + a reduced acceptor + squalene => (S)-2,3-Epoxysqualene + H2O + an acceptor (EC 1.14.99.7; SQUALENE-MONOOXYGENASE-RXN)
   enzyme: squalene monooxygenase, encoded by Sb01g042050.1 (SB01G042050.1)
3. (S)-2,3-Epoxysqualene => lanosterol (EC 5.4.99.7; LANOSTEROL-SYNTHASE-RXN)
   no enzyme is linked to this step in the database
4. lanosterol + O2 + NADPH + H+ => 4,4-dimethyl-5-α-cholesta-8,14,24-trien-3-β-ol + NADP+ + formate (EC 1.14.13.70; RXN3O-130)
   no enzyme is linked to this step in the database
5. 4,4-dimethyl-5-α-cholesta-8,14,24-trien-3-β-ol + NADPH => 4,4-dimethyl-5α-cholesta-8,24-dien-3-β-ol + NADP+ (EC 1.3.1.70; RXN3O-145)
   enzyme: C-14 sterol reductase, encoded by Sb04g017400.1 (SB04G017400.1), Sb02g011460.1 (SB02G011460.1)
6. 4,4-dimethyl-5α-cholesta-8,24-dien-3-β-ol => 4-α-methyl zymosterol (RXN3O-154)
   no enzyme is linked to this step in the database
7. 4-α-methyl zymosterol => zymosterol (RXN3O-161)
   no enzyme is linked to this step in the database
8. S-adenosyl-L-methionine + zymosterol => S-adenosyl-L-homocysteine + fecosterol (EC 2.1.1.41; RXN3O-178)
   enzyme: 24-methylenesterol C-methyltransferase 2, putative, expressed, encoded by Sb01g004280.1 (SB01G004280.1), Sb01g004290.1 (SB01G004290.1), Sb01g004295.1 (SB01G004295.1), Sb01g004300.1 (SB01G004300.1), Sb01g004310.1 (SB01G004310.1), Sb01g047930.1 (SB01G047930.1), Sb09g029600.1 (SB09G029600.1)
9. fecosterol => episterol (RXN3O-203)
   enzyme: C-8 sterol isomerase, encoded by Sb01g008240.1 (SB01G008240.1)
10. episterol + O2 + NADPH => 5,7,24(28)-ergostatrienol + 2 H2O + NADP+ (EC 1.14.19.20; RXN3O-218)
   enzyme: C-5 sterol desaturase, encoded by Sb03g007010.1 (SB03G007010.1)
11. 5,7,24(28)-ergostatrienol + O2 + NADPH => 5,7,22,24(28)-ergostatetraenol + 2 H2O + NADP+ (EC 1.14.19.41; RXN3O-227)
   no enzyme is linked to this step in the database
12. 5,7,22,24(28)-ergostatetraenol + NADPH + H+ => ergosterol + NADP+ (EC 1.3.1.71; 1.3.1.71-RXN)
   no enzyme is linked to this step in the database

Genes (13): Sb01g004550.1, Sb01g042050.1, Sb04g017400.1, Sb02g011460.1, Sb01g004280.1, Sb01g004290.1, Sb01g004295.1, Sb01g004300.1, Sb01g004310.1, Sb01g047930.1, Sb09g029600.1, Sb01g008240.1, Sb03g007010.1
